Organism: Natronobeatus ordinarius WLHSJ27, genome GCF_024362485.1 (Euryarchaeota); 24 of 33 orthologous groups of one pathway present.

- Rpl7Ae, Ribosomal protein L7Ae (RNA K-turn-binding protein) (COG1358): NMQ09_RS15675 (WP_255191522.1, 120 aa)
- RPP1A, Ribosomal protein L12E/L44/L45/RPP1/RPP2 (COG2058): NMQ09_RS14350 (WP_255191264.1, 111 aa)
- RPL15A, Ribosomal protein L15E (COG1632): NMQ09_RS07110 (WP_255193902.1, 196 aa)
- RPL18A, Ribosomal protein L18E (COG1727): NMQ09_RS09420 (WP_255194331.1, 117 aa)
- RPL19A, Ribosomal protein L19E (COG2147): NMQ09_RS15855 (WP_255191557.1, 149 aa)
- RPL21A, Ribosomal protein L21E (COG2139): NMQ09_RS16820 (WP_255191739.1, 96 aa)
- RPL24A, Ribosomal protein L24E (COG2075): NMQ09_RS15685 (WP_255191524.1, 126 aa)
- RPL31A, Ribosomal protein L31E (COG2097): NMQ09_RS01135 (WP_255192622.1, 92 aa)
- Rpl32e, Ribosomal protein L32E (COG1717): NMQ09_RS15850 (WP_255191556.1, 248 aa)
- RPL43A, Ribosomal protein L37AE/L43A (COG1997): NMQ09_RS06745 (WP_255193796.1, 88 aa)
- RPL37A, Ribosomal protein L37E (COG2126): NMQ09_RS05305 (WP_255193406.1, 58 aa)
- RPL39, Ribosomal protein L39E (COG2167): NMQ09_RS01140 (WP_255192623.1, 50 aa)
- RPL40A, Ribosomal protein L40E (COG1552): NMQ09_RS05375 (WP_255193418.1, 49 aa)
- RPL42A, Ribosomal protein L44E (COG1631): NMQ09_RS16505 (WP_255191683.1, 92 aa)
- RPS3A, Ribosomal protein S3AE (COG1890): NMQ09_RS16780 (WP_255191733.1, 213 aa)
- RPS4A, Ribosomal protein S4E (COG1471): NMQ09_RS15825 (WP_255191551.1, 238 aa)
- RPS6A, Ribosomal protein S6E (S10) (COG2125): NMQ09_RS04650 (WP_255193277.1, 131 aa)
- RPS8A, Ribosomal protein S8E (COG2007): NMQ09_RS15945 (WP_255191573.1, 123 aa)
- RPS17A, Ribosomal protein S17E (COG1383): NMQ09_RS08945 (WP_255194242.1, 63 aa)
- RPS19A, Ribosomal protein S19E (S16A) (COG2238): NMQ09_RS08360 (WP_255194134.1, 151 aa)
- RPS24A, Ribosomal protein S24E (COG2004): NMQ09_RS08395 (WP_255194141.1, 104 aa)
- RPS27ae, Ribosomal protein S27AE (COG1998): NMQ09_RS08390 (WP_255194140.1, 44 aa)
- RPS27A, Ribosomal protein S27E (COG2051): NMQ09_RS16510 (WP_255191684.1, 57 aa)
- RPS28A, Ribosomal protein S28E/S33 (COG2053): NMQ09_RS15680 (WP_255191523.1, 73 aa)
Not found in this genome: RPL13 (COG4352), RPL14A (COG2163), RPL20A (COG2157), RPL30E (COG1911), RPL34A (COG2174), Rpl35A (COG2451), RPS25 (COG4901), RPS26B (COG4830), RPS30 (COG4919)

Pathway or system: Archaeal ribosomal proteins.
